EMBL GEMs Saccharophagus degradans 2 40, a genome-scale metabolic model of Saccharophagus degradans 2 40: subsystems with one or two reactions
The model file names no subsystems; reactions are grouped by the subsystem or pathway that their identifiers have in BiGG, VMH, KEGG or MetaCyc, so a group may be only a fragment of its pathway.

Alternate Carbon, Butanediol Metabolism
1. Acetoin dehydrogenase (ACTD2)
   CoA + NAD+ + R Acetoin → Acetaldehyde + Acetyl-CoA + H+ + NADH  (cytosol)

Nucleotides and nucleic acids
1. Deoxycytidine kinase (ADADir), EC 2.7.1.145, 2.7.1.213, 2.7.1.74
   ATP + Deoxycytidine → ADP + DCMP + H+  (cytosol)
2. Deoxyinosine kinase (DINSK)
   ATP + Deoxyinosine → ADP + DIMP  (cytosol)
   Genes: WP_011469849.1

Thiamine metabolism
1. 4 amino 5 hydroxymethyl 2 methylpyrimidine synthetase (AHMMPS)
   5-amino-1-(5-phospho-D-ribosyl)imidazole + 2 H+ → 4-Amino-5-hydroxymethyl-2-methylpyrimidine + Glycolaldehyde + Phosphate  (cytosol)

IMP Biosynthesis
1. Phosphoribosylaminoimidazole carboxylase (AIRCr), EC 4.1.1.21
   5-amino-1-(5-phospho-D-ribosyl)imidazole + CO2 ⇌ 5-amino-1-(5-phospho-D-ribosyl)imidazole-4-carboxylate + H+  (cytosol)
   Genes: WP_011469275.1 and WP_011469276.1

TCA cycle
1. Pyruvate dehydrogenase (dihydrolipoamide dehydrogenase) reversible (PDHcr), EC 1.8.1.4
   NAD+ + Dihydrolipoamide → H+ + NADH + Lipoamide  (cytosol)
   Genes: WP_011468582.1 or WP_011470123.1
2. Oxoglutarate dehydrogenase (lipoamide) (AKGDa), EC 1.2.4.2
   2-Oxoglutarate + H+ + Lipoamide ⇌ CO2 + S Succinyldihydrolipoamide  (cytosol)
   Genes: WP_041324605.1

Glycerolipid metabolism
1. Alcohol dehydrogenase  glycerol  NADP (ALCD19y), EC 1.1.1.72
   D-Glyceraldehyde + H+ + NADPH → Glycerol + NADP+  (cytosol)
   Genes: WP_011467961.1 or WP_011469101.1
2. D-Glyceraldehyde dehydrogenase (GLYALDDr), EC 1.2.1.3
   D-Glyceraldehyde + H2O + NAD+ → (R)-Glycerate + 2 H+ + NADH  (cytosol)
   Genes: WP_011469394.1

Redox Metabolism
1. Peroxidase (multiple substrates) (PRDX), EC 1.11.1.7
   Hydrogen peroxide + Methanol → Formaldehyde + 2 H2O  (cytosol)
   Genes: WP_011470358.1
2. Aldehyde dehydrogenase  formaldehyde  NAD (ALDD1), EC 1.2.1.46
   Formaldehyde + H2O + NAD+ → Formate + 2 H+ + NADH  (cytosol)
   Genes: WP_011469362.1

Starch and sucrose metabolism
1. Beta-glucosidase (BGLA), EC 3.2.1.74
   H2O + Cellobiose → 2 D-Glucose  (cytosol)
   Genes: WP_011467969.1 or WP_011469151.1
2. Alpha glucosidase (MALT), EC 3.2.1.20
   H2O + Maltose → 2 D-Glucose  (cytosol)
   Genes: WP_011467086.1

Butanoate metabolism
1. R R  butanediol dehydrogenase (BTDD_RR), EC 1.1.1.4
   NAD+ + R R 2 3 Butanediol ⇌ H+ + NADH + R Acetoin  (cytosol)
   Genes: WP_011469124.1
2. HCO3 equilibration reaction (HCO3E), EC 4.2.1.1
   CO2 + H2O ⇌ H+ + Bicarbonate  (cytosol)
   Genes: WP_011468872.1 (can also be spontaneous)

Cellulose Metabolism
1. Cellobiose phosphorylase (CEPA), EC 2.4.1.20
   Phosphate + Cellobiose ⇌ D-Glucose 1-phosphate + D-Glucose  (cytosol)
   Genes: WP_011467800.1

Purine metabolism
1. Deoxyadenosine kinase (DADNK), EC 2.7.1.76
   ATP + Deoxyadenosine → ADP + DAMP + H+  (cytosol)
2. Deoxyguanosine kinase (DGNSK), EC 2.7.1.113, 2.7.1.145, 2.7.1.74
   ATP + Deoxyguanosine → ADP + DGMP + H+  (cytosol)
   Genes: WP_011469849.1

Other Amino Acid Metabolism
1. D amino acid oxidase (DALAOX), EC 1.4.3.3
   D-Alanine + H2O + O2 → Hydrogen peroxide + Ammonium + Pyruvate  (cytosol)
   Genes: WP_011467938.1

Pyrimidine metabolism
1. DCTP deaminase (DCTPD2), EC 3.5.4.13
   CTP + H+ + H2O → Ammonium + UTP  (cytosol)
   Genes: WP_011468873.1

Riboflavin metabolism
1. GTP cyclohydrolase II (GTPCII)
   GTP + 3 H2O → Formate + 2 H+ + Diphosphate + 2 5 Diamino 6 hydroxy 4 5 phosphoribosylamino pyrimidine  (cytosol)
   Genes: WP_011469921.1 or WP_011469927.1
2. Diaminohydroxyphosphoribosylaminopyrimidine deaminase (DHPPDA)
   H+ + H2O + 2 5 Diamino 6 hydroxy 4 5 phosphoribosylamino pyrimidine → 5-Amino-6-(5'-phosphoribosylamino)uracil + Ammonium  (cytosol)
   Genes: WP_011469929.1

Iron uptake and metabolism
1. Flavodoxin reductase (NADPH) (FLDR2)
   2 Flavodoxin semi oxidized + NADPH → 2 Flavodoxin reduced + H+ + NADP+  (cytosol)
   Genes: (WP_011467141.1 and WP_011467954.1) or (WP_011467141.1 and WP_011468204.1)

Photosynthesis
1. Ferredoxin---NADP+ reductase (FNOR), EC 1.18.1.2
   H+ + NADP+ + 2 Reduced ferredoxin ⇌ NADPH + 2 Oxidized ferredoxin  (cytosol)

Central Metabolism
1. Glycerol-3-phosphate dehydrogenase (FAD) (G3PD), EC 1.1.99.5
   FAD + Glycerol 3-phosphate → Dihydroxyacetone phosphate + FADH2  (cytosol)
   Genes: WP_011467964.1
2. Inositol 2-dehydrogenase (INS2D), EC 1.1.1.18
   Myo-Inositol + NAD+ → H+ + NADH + 2-Inosose  (cytosol)
   Genes: WP_011468188.1

Galactose metabolism
1. Beta-glucuronidase (tryptophanyl) (GLCAASE3)
   H2O + Tryptophanyl-beta-D-glucuronide → D-Glucuronate + H+ + L-Tryptophan  (cytosol)
   Genes: WP_011469109.1
2. Glucuronosyltransferase (tryptophanyl) (GLCURT)
   L-Tryptophan + UDP-D-glucuronate ⇌ UDP + Tryptophanyl-beta-D-glucuronide  (cytosol)

Glyoxylate Metabolism
1. Glycerate kinase (GLYCK), EC 2.7.1.31
   ATP + (R)-Glycerate → 3-Phospho-D-glycerate + ADP + H+  (cytosol)
   Genes: WP_011469680.1

Glutathione metabolism
1. Glutathione peridoxase (GTHPi), EC 1.11.1.9
   2 Reduced glutathione + Hydrogen peroxide → Oxidized glutathione + 2 H2O  (cytosol)
   Genes: WP_011467909.1 or WP_011469404.1

Energy Metabolism
1. Ferredoxin NADPH linked hydrogenase (HYDFDN2r)
   2 H2 + NADP+ + Ferredoxin (oxidized form 4:2) ⇌ 3 H+ + NADPH + Ferredoxin (reduced form 4:2)  (cytosol)

Laminarine Metabolism
1. Laminarinase (extracellular) (LMNe)
   14 H2O + Laminarin (n=30 repeat units, beta -1,3 glc) → 15 Laminaribiose  (extracellular space)
   Genes: WP_011467135.1

Polyprenyl Metabolism
1. 2C-methyl-D-erythritol 2,4 cyclodiphosphate dehydratase (MECDPDH)
   2-C-methyl-D-erythritol 2,4-cyclodiphosphate + H+ → 1-hydroxy-2-methyl-2-(E)-butenyl 4-diphosphate + H2O  (cytosol)
   Genes: WP_011467916.1

Inositol phosphate metabolism
1. Myo Inositol 1 phosphate synthase (MI1PS), EC 5.5.1.4
   D-Glucose 6-phosphate → 1D-myo-Inositol 1-phosphate  (cytosol)

Other
1. Ammomnium proton dissociation (NH3c)
   H+ + Ammonia ⇌ Ammonium  (cytosol)
   Genes: none (spontaneous)

Biomass and maintenance functions
1. Nucleoside-triphosphatase (ATP) (NTP1), EC 3.6.4.9
   ATP + H2O → ADP + H+ + Phosphate  (cytosol)
   Genes: WP_011469154.1 or WP_011469210.1 or WP_049762796.1
2. ATP maintenance requirement (ATPM), EC 3.6.1.15, 3.6.1.3, 3.6.1.5
   ATP + H2O → ADP + H+ + Phosphate  (cytosol)
   Genes: none (spontaneous)

Nitrite metabolism
1. NTRARz
   Nitrate + Reduced thioredoxin → H2O + Nitrite + Oxidized thioredoxin  (cytosol)
   Genes: WP_011468907.1

Photorespiration/Glyoxylate Degredation
1. Oxalate decarboxylase (OXADC), EC 4.1.1.2
   H+ + Oxalate → CO2 + Formate  (cytosol)

Gluconeogenesis
1. Pyruvate dehydrogenase (lipoamide) (PDHa), EC 1.2.4.1
   H+ + Pyruvate + Lipoamide → CO2 + S-Acetyldihydrolipoamide  (cytosol)
   Genes: WP_011469050.1
2. Pyruvate dehydrogenase (dihydrolipoamide) reversible (PDHbr), EC 2.3.1.12
   CoA + S-Acetyldihydrolipoamide ⇌ Acetyl-CoA + Dihydrolipoamide  (cytosol)
   Genes: WP_011469049.1

Propanoate metabolism
1. Propionyl-CoA carboxylase (PPCOAC), EC 6.4.1.3
   ATP + Bicarbonate + Propanoyl-CoA → ADP + H+ + (S)-Methylmalonyl-CoA + Phosphate  (cytosol)

Respiration
1. Polyphosphate kinase (PPK2r)
   ATP + Diphosphate → ADP + Inorganic triphosphate  (cytosol)
   Genes: WP_011470124.1

Alternate Carbon source
1. Raffinose hydrolase (RAFHpp), EC 3.2.1.26
   H2O + Raffinose → D-Fructose + Melibiose  (periplasm)

Pentose and glucuronate interconversions
1. RBK Dr (RBK_Dr), EC 2.7.1.16, 2.7.1.47
   ATP + D-Ribulose → ADP + H+ + D-Ribulose 5-phosphate  (cytosol)

Nucleotides
1. Sulfate adenylyltransferase (SADT), EC 2.7.7.4
   ATP + H+ + Sulfate → Adenosine 5'-phosphosulfate + Diphosphate  (cytosol)
   Genes: WP_011468621.1 and WP_011468623.1

Secondary transporters
1. D sorbitol transport in via proton symport (SBTt2)
   H+ [extracellular space] + D-Sorbitol [extracellular space] → H+ [cytosol] + D-Sorbitol [cytosol]
   Genes: WP_011467877.1

Glycine, serine and threonine metabolism
1. SER AL (SER_AL), EC 4.3.1.19
   L-Serine → H+ + Pyruvate + Ammonia  (cytosol)
   Genes: WP_011469857.1

Oxidoreduction of electron transfer metabolites
1. Succinyl-coA reductase (NADPH) (SSCOARy), EC 1.2.1.76
   H+ + NADPH + Succinyl-CoA ⇌ CoA + NADP+ + Succinic semialdehyde  (cytosol)
   Genes: WP_011468735.1

SUCC transport
1. Succinate transport via ABC system (SUCCabc)
   ATP [cytosol] + H2O [cytosol] + Succinate [extracellular space] → ADP [cytosol] + H+ [cytosol] + Phosphate [cytosol] + Succinate [cytosol]
   Genes: WP_011467750.1

SUC transport
1. Sucrose transport in via ABC transport (SUCRabc)
   ATP [cytosol] + H2O [cytosol] + Sucrose [extracellular space] → ADP [cytosol] + H+ [cytosol] + Phosphate [cytosol] + Sucrose [cytosol]

Phosphate and sulfur
1. Sulfite reductase  NADPH2 (SULR_1), EC 1.8.1.2
   4 H+ + 3 NADPH + Sulfite → 3 H2O + Hydrogen sulfide + 3 NADP+  (cytosol)
   Genes: WP_011467955.1

Cofactor and Prosthetic Group Metabolism
1. Hydrogen peroxide reductase (thioredoxin) (THIORDXi), EC 1.11.1.16
   Hydrogen peroxide + Reduced thioredoxin → 2 H2O + Oxidized thioredoxin  (cytosol)
   Genes: (WP_011467813.1 and WP_011468140.1) or (WP_011468048.1 and WP_011468140.1) or (WP_011468140.1 and WP_011470125.1) or (WP_011469283.1 and WP_011470021.1)

UREA CYCLE
1. Urease (UREA), EC 3.5.1.5
   2 H+ + H2O + Urea → CO2 + 2 Ammonium  (cytosol)
   Genes: WP_011466707.1 and WP_011466708.1 and WP_011466709.1

Aromatic Compounds Degradation, Toluene Pathway
1. Toluene monooxygenase  pWW0 (XMO), EC 1.14.13, 1.14.13.
   H+ + NADH + O2 + Toluene → H2O + NAD+ + Benzyl alcohol  (cytosol)